L-tryptophan degradation via kynurenine pathway in Gymnodinialimonas ceratoperidinii

Class: Amino-acid degradation. Proteins placed by automatic annotation (unreviewed entries).

Sub-pathway: L-kynurenine from L-tryptophan
Step 1 of 2: tryptophan 2,3-dioxygenase (EC 1.13.11.11). Genes: kynA (KYE46_09480, A0A8F6TSJ5)
  L-tryptophan + O2 = N-formyl-L-kynurenine [RHEA:24536]
